AMP biosynthesis via de novo pathway in Acinetobacter baumannii AB0057

Class: Purine metabolism. Proteins placed by automatic annotation (unreviewed entries).

Sub-pathway: AMP from IMP
Step 1 of 2: adenylosuccinate synthase (EC 6.3.4.4). Genes: purA (AB57_1315, A0A7U4DFR4)
  IMP + L-aspartate + GTP = N(6)-(1,2-dicarboxyethyl)-AMP + GDP + phosphate + 2 H(+) [RHEA:15753]
Step 2 of 2: adenylosuccinate lyase (EC 4.3.2.2). Genes: AB57_2868 (A0A7U3Y8E2)
  N(6)-(1,2-dicarboxyethyl)-AMP = fumarate + AMP [RHEA:16853]
  (2S)-2-[5-amino-1-(5-phospho-beta-D-ribosyl)imidazole-4-carboxamido]succinate = 5-amino-1-(5-phospho-beta-D-ribosyl)imidazole-4-carboxamide + fumarate [RHEA:23920]
